Pathway: Biotin metabolism - Nocardiopsis exhalans
KEGG pathway nex00780
Organism: Nocardiopsis exhalans (Prokaryotes > Bacteria > Actinomycetota > Nocardiopsis)
Projected from a reference pathway through KEGG orthologs, so not all of it need apply to this organism.
Class: Metabolism > Metabolism of cofactors and vitamins

Biotin (vitamin H or vitamin B7) is the essential cofactor of biotin-dependent carboxylases, such as pyruvate carboxylase and acetyl-CoA carboxylase. Mammals cannot synthesize biotin, while in bacteria, fungi, and plants it is synthesized from pimelate thioester through different pathways. In E. coli and many organisms, pimelate thioester is derived from malonyl-ACP. The pathway starts with the methylation to malonyl-ACP methyl ester, followed by the fatty acid chain elongation cycle to form pimeloyl-ACP methyl ester, which is then demethylated to form pimeloyl-ACP. Pimeloyl-ACP is converted to biotin through the final four steps in the biotin bicyclic ring assembly, which are conserved among biotin-producing organisms. In B. subtilis, biotin is derived from pimeloyl-ACP formed by oxidative cleavage of long-chain acyl-ACPs. Some bacteria synthesize biotin from pimeloyl-CoA derived from pimelate. Biotin is covalently attached to biotin-dependent carboxylase by biotin protein ligase, also known as holocarboxylase synthase in mammals, to form an active holocarboxylase. After degradation of the biotinylated carboxylase into biocytin, it is further degraded by biotinidase to release free biotin, which is recycled in holocarboxylase synthesis. Biotin is catabolized by beta-oxidation of the valeric acid side chain or oxidation of sulfur in the heterocyclic ring.

## Biotin biosynthesis, pimeloyl-ACP/CoA => biotin (module M00123, partly present)
(1) Pimeloyl-[acyl-carrier protein] => 8-Amino-7-oxononanoate. Pimeloyl-[acyl-carrier protein] + L-Alanine <=> 8-Amino-7-oxononanoate + Acyl-carrier protein + CO2 (R10124, EC 2.3.1.47). Catalysed by 8-amino-7-oxononanoate synthase: NE857_10085.
(2) New starting compound: Pimeloyl-CoA => 8-Amino-7-oxononanoate. Pimeloyl-CoA + L-Alanine <=> 8-Amino-7-oxononanoate + CoA + CO2 (R03210, EC 2.3.1.47). Catalysed by 8-amino-7-oxononanoate synthase: NE857_10085.
(3) 8-Amino-7-oxononanoate => 7,8-Diaminononanoate. S-Adenosyl-L-methionine + 8-Amino-7-oxononanoate <=> S-Adenosyl-4-methylthio-2-oxobutanoate + 7,8-Diaminononanoate (R03231, EC 2.6.1.62). Catalysed by adenosylmethionine---8-amino-7-oxononanoate aminotransferase: NE857_10090.
(4) 7,8-Diaminononanoate => Dethiobiotin. Reaction R03182. No gene is listed for this step.
(5) Dethiobiotin => Biotin. Dethiobiotin + Sulfur donor + 2 S-Adenosyl-L-methionine + 2 e- + 2 H+ <=> Biotin + 2 L-Methionine + 2 5'-Deoxyadenosine (R01078, EC 2.8.1.6). Catalysed by biotin synthase: bioB (NE857_16825).

## Further reactions
* Malonyl-[acp] methyl ester => 3-Ketoglutaryl-[acp] methyl ester. Malonyl-[acp] methyl ester + Malonyl-[acyl-carrier protein] <=> 3-Ketoglutaryl-[acp] methyl ester + CO2 + Acyl-carrier protein (R10115, EC 2.3.1.179). Catalysed by 3-oxoacyl-[acyl-carrier-protein] synthase II: fabF (NE857_21220).
* 3-Ketoglutaryl-[acp] methyl ester => 3-Hydroxyglutaryl-[acp] methyl ester. 3-Ketoglutaryl-[acp] methyl ester + NADPH + H+ <=> 3-Hydroxyglutaryl-[acp] methyl ester + NADP+ (R10116, EC 1.1.1.100). Catalysed by 3-oxoacyl-[acyl-carrier protein] reductase: fabG (NE857_08885), NE857_12515, NE857_14040, NE857_14295, NE857_16160, NE857_17530, fabG (NE857_20065).
* Glutaryl-[acp] methyl ester => 3-Ketopimeloyl-[acp] methyl ester. Glutaryl-[acp] methyl ester + Malonyl-[acyl-carrier protein] <=> 3-Ketopimeloyl-[acp] methyl ester + CO2 + Acyl-carrier protein (R10119, EC 2.3.1.179). Catalysed by 3-oxoacyl-[acyl-carrier-protein] synthase II: fabF.
* 3-Ketopimeloyl-[acp] methyl ester => 3-Hydroxypimeloyl-[acp] methyl ester. 3-Ketopimeloyl-[acp] methyl ester + NADPH + H+ <=> 3-Hydroxypimeloyl-[acp] methyl ester + NADP+ (R10120, EC 1.1.1.100). Catalysed by 3-oxoacyl-[acyl-carrier protein] reductase: fabG, NE857_12515, NE857_14040, NE857_14295, NE857_16160, NE857_17530.
* Biotin => Biotinyl-5'-AMP. ATP + Biotin <=> Diphosphate + Biotinyl-5'-AMP (R01074, EC 6.3.4.15). Catalysed by BirA family transcriptional regulator, biotin operon repressor / biotin---[acetyl-CoA-carboxylase] ligase: NE857_29180.
* Biotinyl-5'-AMP => Holo-[carboxylase]. Biotinyl-5'-AMP + Apo-[carboxylase] <=> AMP + Holo-[carboxylase] (R05145, EC 6.3.4.15). Catalysed by BirA family transcriptional regulator, biotin operon repressor / biotin---[acetyl-CoA-carboxylase] ligase: NE857_29180.
* Biotin sulfoxide => Biotin. Biotin sulfoxide + NADPH + H+ <=> Biotin + NADP+ + H2O (R10127, EC 1.-.-.-). Catalysed by biotin/methionine sulfoxide reductase: NE857_05930.
